Lipid metabolism > galactolipid and sulfolipid biosynthesis > plastidial UDP-glucose pyrophosphorylase
Panicum hallii, MapMan bin assignment (PLAZA 5.0)

Identifier: 5.3.5
Parent bin: Lipid metabolism > galactolipid and sulfolipid biosynthesis

Genes assigned to this bin (1):
- Pahal.3G245500
